Acetyl-CoA biosynthesis in Cyanobacterium aponinum PCC 10605

Class: Metabolic intermediate biosynthesis. Proteins placed by automatic annotation (unreviewed entries).

Sub-pathway: acetyl-CoA from acetate
Step 1 of 2: acetate kinase (EC 2.7.2.1). Genes: ackA (Cyan10605_1703, K9Z3M7)
  acetate + ATP = acetyl phosphate + ADP [RHEA:11352]
